Ligand: ANAPC11
Organism: Gallus gallus

Receptors in cell-cell communication lists:
NPBWR1: listed by ConnectomeDB2025; inferred from the human pair; PMID 12118011, 12401809
NPBWR2: listed by ConnectomeDB2025; inferred from the human pair; PMID 12401809